Glycine and Serine Metabolism in Domibacillus tundrae PAMC 80007
Subsystem of EMBL GEMs Domibacillus tundrae PAMC 80007, a genome-scale metabolic model of Domibacillus tundrae PAMC 80007. It holds 6 reactions and 6 genes.
The model file names no subsystems; reactions are grouped by the subsystem or pathway that their identifiers have in BiGG, VMH, KEGG or MetaCyc, so a group may be only a fragment of its pathway.

1. D-serine dehydrogenase (DSERDHr)
   NADP+ + D-Serine <-> 2-Aminomalonate semialdehyde + H+ + NADPH  (cytosol)
   Genes: WP_046178989.1 or WP_046181235.1

2. L-serine dehydrogenase (LSERDHr), EC 1.1.1.276
   NADP+ + L-Serine <-> 2-Aminomalonate semialdehyde + H+ + NADPH  (cytosol)
   Genes: WP_046178989.1 or WP_046181235.1

3. Glycerate kinase (GLYCK2), EC 2.7.1.31
   ATP + (R)-Glycerate -> D-Glycerate 2-phosphate + ADP + H+  (cytosol)
   Genes: WP_046180770.1

4. Phosphoserine phosphatase (L-serine) (PSP_L), EC 3.1.3.3
   H2O + O-Phospho-L-serine -> Phosphate + L-Serine  (cytosol)
   Genes: WP_046179989.1

5. Glycine hydroxymethyltransferase, reversible (GHMT2r), EC 2.1.2.1
   L-Serine + 5,6,7,8-Tetrahydrofolate <-> Glycine + H2O + 5,10-Methylenetetrahydrofolate  (cytosol)
   Genes: WP_046179047.1

6. D-serine deaminase (SERD_D), EC 4.3.1.18
   D-Serine -> Ammonium + Pyruvate  (cytosol)
   Genes: WP_082091468.1

Genes: WP_046178989.1, WP_046181235.1, WP_046179047.1, WP_046180770.1, WP_046179989.1, WP_082091468.1